Organism: Oryza sativa ssp. indica
Source: MapMan bin assignment (PLAZA 5.0)

Genes assigned to this bin (5):
OsR498G0100904600.01, OsR498G0205020200.01, OsR498G0305643500.01, OsR498G0611677000.01, OsR498G0816232300.01

MapMan bin: Protein modification > phosphorylation > protein serine/threonine phosphatase superfamily > PPP Fe-Zn-dependent phosphatase families > PP1-class phosphatase
Identifier: 18.4.25.1.1
Parent bin: Protein modification > phosphorylation > protein serine/threonine phosphatase superfamily > PPP Fe-Zn-dependent phosphatase families
